Fatty Acid Metabolism in Aliiglaciecola lipolytica E3
Subsystem of EMBL GEMs Aliiglaciecola lipolytica E3, a genome-scale metabolic model of Aliiglaciecola lipolytica E3. It holds 8 reactions and 6 genes.
The model file names no subsystems; reactions are grouped by the subsystem or pathway that their identifiers have in BiGG, VMH, KEGG or MetaCyc, so a group may be only a fragment of its pathway.

- H+ + Nicotinamide adenine dinucleotide phosphate - reduced + O2 + Palmitoyl-CoA (n-C16:0CoA) -> 2 H2O + Hexadecenoyl-CoA (n-C16:1CoA) + Nicotinamide adenine dinucleotide phosphate in the cytosol. Palmitoyl CoA desaturase  n C160CoA   n C161CoA (EC 1.14.19.1), encoded by WP_008845767.1.
- H+ + Nicotinamide adenine dinucleotide phosphate - reduced + O2 + Stearoyl-CoA (n-C18:0CoA) -> 2 H2O + Nicotinamide adenine dinucleotide phosphate + Octadecenoyl-CoA (n-C18:1CoA) in the cytosol. Stearoyl CoA desaturase  n C180CoA   n C181CoA (EC 1.14.19.1), encoded by WP_008845767.1.
- ATP + 8 Coenzyme A + 7 Flavin adenine dinucleotide oxidized + 7 H2O + Hexadecanoate (n-C16:0) + 7 Nicotinamide adenine dinucleotide -> 8 Acetyl-CoA + AMP + 7 Flavin adenine dinucleotide reduced + 7 H+ + 7 Nicotinamide adenine dinucleotide - reduced + Diphosphate in the cytosol. Fatty acid oxidation (n-C16:0), encoded by WP_008843386.1 and WP_008844361.1 and WP_008846565.1 and WP_008846566.1.
- ATP + 9 Coenzyme A + 8 Flavin adenine dinucleotide oxidized + 8 H2O + 8 Nicotinamide adenine dinucleotide + Octadecanoate (n-C18:0) -> 9 Acetyl-CoA + AMP + 8 Flavin adenine dinucleotide reduced + 8 H+ + 8 Nicotinamide adenine dinucleotide - reduced + Diphosphate in the cytosol. Fatty acid oxidation (octadecanoate), encoded by WP_008843386.1 and WP_008844361.1 and WP_008846565.1 and WP_008846566.1.
- 3 H+ + Malonyl-CoA + 2 Nicotinamide adenine dinucleotide phosphate - reduced + Octanoate (n-C8:0) -> CO2 + Coenzyme A + Decanoate (n-C10:0) + H2O + 2 Nicotinamide adenine dinucleotide phosphate in the cytosol. Fatty acid synthase  n C100 (EC 2.3.1.85), no gene assigned.
- Dodecanoate (n-C12:0) + 3 H+ + Malonyl-CoA + 2 Nicotinamide adenine dinucleotide phosphate - reduced -> CO2 + Coenzyme A + H2O + 2 Nicotinamide adenine dinucleotide phosphate + Tetradecanoate (n-C14:0) in the cytosol. Fatty acid synthase  n C140 (EC 2.3.1.85), encoded by WP_008845498.1.
- ATP + 7 Coenzyme A + 6 Flavin adenine dinucleotide oxidized + 6 H2O + 6 Nicotinamide adenine dinucleotide + Tetradecanoate (n-C14:0) -> 7 Acetyl-CoA + AMP + 6 Flavin adenine dinucleotide reduced + 6 H+ + 6 Nicotinamide adenine dinucleotide - reduced + Diphosphate in the cytosol. Fatty acid oxidation (tetradecanoate), encoded by WP_008843386.1 and WP_008844361.1 and WP_008846565.1 and WP_008846566.1.
- H2O + Phosphatidyl 1D myo inositol -> 1,2-Diacyl-sn-glycerol (dihexadecanoyl, n-C16:0) + H+ + 1D-myo-Inositol 1-phosphate in the cytosol. PLCD, no gene assigned.

Genes: WP_008845767.1, WP_008843386.1, WP_008844361.1, WP_008846565.1, WP_008846566.1, WP_008845498.1